Organism: Streptococcus anginosus subsp. whileyi CCUG 39159. Proteins placed by automatic annotation (unreviewed entries).

Member: glucosamine-1-phosphate N-acetyltransferase (EC 2.3.1.157); UDP-N-acetylglucosamine diphosphorylase (EC 2.7.7.23). Genes: glmU (HMPREF1043_2141, I0SJ93)
  alpha-D-glucosamine 1-phosphate + acetyl-CoA = N-acetyl-alpha-D-glucosamine 1-phosphate + CoA + H(+) [RHEA:13725]
  N-acetyl-alpha-D-glucosamine 1-phosphate + UTP + H(+) = UDP-N-acetyl-alpha-D-glucosamine + diphosphate [RHEA:13509]

Pathway: LPS lipid A biosynthesis (bacterial outer membrane biogenesis) in Streptococcus anginosus subsp. whileyi CCUG 39159.
